A KEGG organism pathway
Organism: Peterkaempfera podocarpi (Prokaryotes > Bacteria > Actinomycetota > Peterkaempfera)
Genes are placed on KEGG's reference pathway by orthology. The organism may not use every step.
Only part of this genome's gene assignments is listed here.

[Genes]
  mraY (AB0761_28925): phospho-N-acetylmuramoyl-pentapeptide-transferase [K01000; EC 2.7.8.13]
  alr (AB0761_22310): alanine racemase [K01775; EC 5.1.1.1]
  murF (AB0761_28920): UDP-N-acetylmuramoyl-tripeptide--D-alanyl-D-alanine ligase [K01929; EC 6.3.2.10]
  murG (AB0761_28940): UDP-N-acetylglucosamine--N-acetylmuramyl-(pentapeptide) pyrophosphoryl-undecaprenol N-acetylglucosamine transferase [K02563; EC 2.4.1.227]
  AB0761_27745: endonuclease/exonuclease/phosphatase family protein [K18353]

The pathway described above: Vancomycin resistance - Peterkaempfera podocarpi
KEGG pathway ppod01502
Class: Human Diseases > Drug resistance: antimicrobial
